Phytohormone action > abscisic acid > biosynthesis > neoxanthin biosynthesis cofactor (NXD1)
Carica papaya, MapMan bin assignment (PLAZA 5.0)

Identifier: 11.1.1.3
Parent bin: Phytohormone action > abscisic acid > biosynthesis

Genes assigned to this bin (1):
- Cpa.g.sc498.3
